# Protein modification > phosphorylation > TKL protein kinase superfamily > MLK protein kinase families

Organism: Oryza sativa Japonica Group
Source: MapMan bin assignment (MapMan store resource 541)

Protein modification > phosphorylation > TKL protein kinase superfamily > MLK protein kinase families > protein kinase (MLK-I) (2):
LOC4339754 LOC4326630

Protein modification > phosphorylation > TKL protein kinase superfamily > MLK protein kinase families > protein kinase (MLK-II) (1):
- LOC4341621 (protein KINASE OF THE OUTER CHLOROPLAST MEMBRANE 1)

Protein modification > phosphorylation > TKL protein kinase superfamily > MLK protein kinase families > protein kinase (MLK-PP2C) (1):
LOC4326869

Identifier: 18.4.1.31
Parent bin: Protein modification > phosphorylation > TKL protein kinase superfamily
Child terms with annotated genes: Protein modification > phosphorylation > TKL protein kinase superfamily > MLK protein kinase families > protein kinase (MLK-I) (2); Protein modification > phosphorylation > TKL protein kinase superfamily > MLK protein kinase families > protein kinase (MLK-II) (1); Protein modification > phosphorylation > TKL protein kinase superfamily > MLK protein kinase families > protein kinase (MLK-PP2C) (1)
